Tac3
Organism: Rattus norvegicus
Protein name: Tachykinin-3

Receptors in cell-cell communication lists:
Tacr1 (Substance-P receptor): listed by ConnectomeDB2025; inferred from the human pair; PMID 12727971
Tacr2 (Substance-K receptor): listed by ConnectomeDB2025; inferred from the human pair; PMID 7961636
Tacr3 (Neuromedin-K receptor): listed by ConnectomeDB2025; inferred from the human pair; PMID 10189055, 1312036, 8990205, 9190866